CDP-diacylglycerol biosynthesis in Hoeflea phototrophica DFL-43

Class: Phospholipid metabolism. Proteins placed by automatic annotation (unreviewed entries).

Sub-pathway: CDP-diacylglycerol from sn-glycerol 3-phosphate
Step 1 of 3: glycerol-3-phosphate 1-O-acyltransferase (EC 2.3.1.15). Genes: HPDFL43_21127 (A9CXX3)
  sn-glycerol 3-phosphate + an acyl-CoA = a 1-acyl-sn-glycero-3-phosphate + CoA [RHEA:15325]
Step 3 of 3: phosphatidate cytidylyltransferase (EC 2.7.7.41). Genes: HPDFL43_07077 (A9DCX0)
  a 1,2-diacyl-sn-glycero-3-phosphate + CTP + H(+) = a CDP-1,2-diacyl-sn-glycerol + diphosphate [RHEA:16229]
